One subsystem of Gut microbiome atlas model msp_0891, a genome-scale metabolic model of unclassified Ruminococcaceae (metagenomic species pangenome msp_0891): 3 reactions.
The model file names no subsystems; reactions are grouped by the subsystem or pathway that their identifiers have in BiGG, VMH, KEGG or MetaCyc, so a group may be only a fragment of its pathway.

1. L-Glutamate racemase, EC 5.1.1.3
   L-Glutamate <=> D-Glutamate  (cytosol)

2. UDP-N-acetylmuramoyl-L-alanine:D-glutamate ligase(ADP-forming), EC 6.3.2.9
   ATP + D-Glutamate + UDP-N-acetylmuramoyl-L-alanine => ADP + Phosphate + H+ + UDP-N-acetylmuramoyl-L-alanyl-D-glutamate  (cytosol)

3. UDP-N-acetylmuramate:L-alanine ligase (ADP-forming), EC 6.3.2.8
   ATP + L-Alanine + UDP-MurNAc => ADP + Phosphate + H+ + UDP-N-acetylmuramoyl-L-alanine  (cytosol)

Subsystem: D-Glutamine and D-glutamate metabolism